Sterol biosynthesis in Cannabis sativa

Class: Steroid biosynthesis. Proteins placed by automatic annotation (unreviewed entries).

Member: 24-methylenesterol C-methyltransferase (EC 2.1.1.143). Genes: G4B88_010051 (A0A7J6DKC6), LOC115722563 (A0A7J6GZS5)
  24-methylidenelophenol + S-adenosyl-L-methionine = (Z)-24-ethylidenelophenol + S-adenosyl-L-homocysteine + H(+) [RHEA:21044]
Other members. Genes: novel_gene_1276_5bd9a17a (A0A803QWU8)
